Pathway: Carbon fixation pathways in prokaryotes - Prodigiosinella confusarubida ATCC 39006
KEGG pathway serq00720
Organism: Prodigiosinella confusarubida ATCC 39006 (Prokaryotes > Bacteria > Enterobacteria > Prodigiosinella)
Projected from a reference pathway through KEGG orthologs, so not all of it need apply to this organism.
Class: Metabolism > Energy metabolism

Phosphate acetyltransferase-acetate kinase pathway, acetyl-CoA => acetate (module M00579, complete in this genome):
1. Acetyl-CoA <=> Acetyl phosphate. Acetyl-CoA + Orthophosphate <=> CoA + Acetyl phosphate (R00230, EC 2.3.1.8). Catalysed by phosphate acetyltransferase: CWC46_10400.
2. Acetyl phosphate <=> Acetate. ATP + Acetate <=> ADP + Acetyl phosphate (R00315, EC 2.7.2.1). Catalysed by acetate kinase: CWC46_10405.

Reductive citrate cycle (Arnon-Buchanan cycle) (module M00173, partly present):
1. Acetyl-CoA => Pyruvate. 2 Reduced ferredoxin + Acetyl-CoA + CO2 + 2 H+ <=> 2 Oxidized ferredoxin + Pyruvate + CoA (R01196, EC 1.2.7.1). Catalysed by pyruvate-ferredoxin/flavodoxin oxidoreductase: nifJ (CWC46_05320), nifJ (CWC46_15450), nifJ (CWC46_21420). Alternatively: Pyruvate + CoA + Oxidized flavodoxin <=> Acetyl-CoA + CO2 + Reduced flavodoxin (R10866, EC 1.2.8.1). Catalysed by pyruvate-ferredoxin/flavodoxin oxidoreductase: nifJ.
2. Pyruvate => Phosphoenolpyruvate. ATP + Pyruvate + H2O <=> AMP + Phosphoenolpyruvate + Orthophosphate (R00199, EC 2.7.9.2). Catalysed by pyruvate, water dikinase: CWC46_12060.
3. Phosphoenolpyruvate => Oxaloacetate. Orthophosphate + Oxaloacetate <=> H2O + Phosphoenolpyruvate + CO2 (R00345, EC 4.1.1.31). Catalysed by phosphoenolpyruvate carboxylase: CWC46_01975.
4. Oxaloacetate => (S)-Malate. (S)-Malate + NAD+ <=> Oxaloacetate + NADH + H+ (R00342, EC 1.1.1.37). Catalysed by malate dehydrogenase: CWC46_22190.
5. (S)-Malate <=> Fumarate. (S)-Malate <=> Fumarate + H2O (R01082, EC 4.2.1.2). Catalysed by fumarate hydratase, class I: CWC46_20925; fumarate hydratase, class II: fumC (CWC46_13640).
6. Fumarate <=> Succinate. Quinone + Succinate <=> Hydroquinone + Fumarate (R02164, EC 1.3.5.1). Catalysed by succinate dehydrogenase flavoprotein subunit: CWC46_18105; succinate dehydrogenase iron-sulfur subunit: sdhB (CWC46_18100); succinate dehydrogenase cytochrome b subunit: CWC46_18115; succinate dehydrogenase membrane anchor subunit: sdhD (CWC46_18110); succinate dehydrogenase flavoprotein subunit: CWC46_05220; succinate dehydrogenase iron-sulfur subunit: CWC46_05215; succinate dehydrogenase subunit C: CWC46_05210; succinate dehydrogenase subunit D: CWC46_05205.
7. Succinate => Succinyl-CoA. ATP + Succinate + CoA <=> ADP + Orthophosphate + Succinyl-CoA (R00405, EC 6.2.1.5). Catalysed by succinyl-CoA synthetase alpha subunit: CWC46_18080; succinyl-CoA synthetase beta subunit: CWC46_18085.
8. Succinyl-CoA => 2-Oxoglutarate. Reaction R01197. No gene is listed for this step.
9. 2-Oxoglutarate => Isocitrate. Isocitrate + NADP+ <=> 2-Oxoglutarate + CO2 + NADPH + H+ (R00267, EC 1.1.1.42). Catalysed by isocitrate dehydrogenase: CWC46_14705.
10. Isocitrate => cis-Aconitate. Isocitrate <=> cis-Aconitate + H2O (R01900, EC 4.2.1.3). Catalysed by aconitate hydratase 2 / 2-methylisocitrate dehydratase: acnB (CWC46_06305), acnB (CWC46_11320); aconitate hydratase A / 2-methylisocitrate dehydratase: acnA (CWC46_12305).
11. cis-Aconitate => Citrate. Citrate <=> cis-Aconitate + H2O (R01325, EC 4.2.1.3). Catalysed by aconitate hydratase 2 / 2-methylisocitrate dehydratase: acnB; aconitate hydratase A / 2-methylisocitrate dehydratase: acnA.
12. Citrate => (3S)-Citryl-CoA. Reaction R01322. No gene is listed for this step.
13. (3S)-Citryl-CoA => Oxaloacetate + Acetyl-CoA. Reaction R00354. No gene is listed for this step.

Further reactions:
Acetyl-CoA => Malonyl-CoA. ATP + Acetyl-CoA + HCO3- <=> ADP + Orthophosphate + Malonyl-CoA (R00742, EC 6.4.1.2). Catalysed by acetyl-CoA carboxylase, biotin carboxylase subunit: accC (CWC46_00845), CWC46_16510; acetyl-CoA carboxylase carboxyl transferase subunit alpha: CWC46_19415; acetyl-CoA carboxylase carboxyl transferase subunit beta: CWC46_10310; acetyl-CoA carboxylase biotin carboxyl carrier protein: CWC46_00840, CWC46_16515.
Acetoacetyl-CoA => Acetyl-CoA. 2 Acetyl-CoA <=> CoA + Acetoacetyl-CoA (R00238, EC 2.3.1.9). Catalysed by acetyl-CoA C-acetyltransferase: CWC46_18505.
CO2 => Formate. CO2 + Hydrogen <=> Formate (R12754, EC 1.17.98.5). Catalysed by formate dehydrogenase (hydrogenase) / hydrogen-dependent carbon dioxide reductase: CWC46_17405.
10-Formyltetrahydrofolate => 5,10-Methenyltetrahydrofolate. 5,10-Methenyltetrahydrofolate + H2O <=> 10-Formyltetrahydrofolate + H+ (R01655, EC 3.5.4.9). Catalysed by methylenetetrahydrofolate dehydrogenase (NADP+) / methenyltetrahydrofolate cyclohydrolase: CWC46_09655.
5,10-Methenyltetrahydrofolate => 5,10-Methylenetetrahydrofolate. 5,10-Methylenetetrahydrofolate + NADP+ <=> 5,10-Methenyltetrahydrofolate + NADPH (R01220, EC 1.5.1.5). Catalysed by methylenetetrahydrofolate dehydrogenase (NADP+) / methenyltetrahydrofolate cyclohydrolase: CWC46_09655.
5,10-Methylenetetrahydrofolate => 5-Methyltetrahydrofolate. 5-Methyltetrahydrofolate + NAD+ <=> 5,10-Methylenetetrahydrofolate + NADH + H+ (R07168, EC 1.5.1.54). Catalysed by methylenetetrahydrofolate reductase (NADH): metF (CWC46_03595).
Acetate => Acetyl-CoA. ATP + Acetate + CoA <=> AMP + Diphosphate + Acetyl-CoA (R00235, EC 6.2.1.1). Catalysed by acetyl-CoA synthetase: acs (CWC46_21480).

Modules complete in this genome:
Phosphate acetyltransferase-acetate kinase pathway, acetyl-CoA => acetate (M00579)
